DNA replication in Candidatus Rhodoluna planktonica

Class: Genetic information processing. Proteins placed by automatic annotation (unreviewed entries).

Member: ribonucleoside-diphosphate reductase (EC 1.17.4.1). Genes: A4Z71_01085 (A0A1D9DXV5), A4Z71_01090 (A0A1D9E0V5)
  a 2'-deoxyribonucleoside 5'-diphosphate + [thioredoxin]-disulfide + H2O = a ribonucleoside 5'-diphosphate + [thioredoxin]-dithiol [RHEA:23252]
